Organism: Triticum aestivum
Source: MapMan bin assignment (PLAZA 5.0)

Genes assigned to this bin (6):
- LOC123127909 (purine-uracil permease NCS1)
- LOC123137724 (purine-uracil permease NCS1)
- LOC123144999 (purine-uracil permease NCS1)
- LOC123151312 (purine-uracil permease NCS1-like)
- LOC123160157 (purine-uracil permease NCS1-like)
- LOC123167789 (purine-uracil permease NCS1-like)

MapMan bin: Solute transport > carrier-mediated transport > APC superfamily > NCS-1 family > nucleobase cation transporter (PLUTO)
Identifier: 24.2.3.2.1
Parent bin: Solute transport > carrier-mediated transport > APC superfamily > NCS-1 family
